Galactose metabolism in Tatumella ptyseos ATCC 33301

Class: Carbohydrate metabolism. Proteins placed by automatic annotation (unreviewed entries).

Member: galactokinase (EC 2.7.1.6). Genes: galK (GTPT_2821, A0A085JC93)
  alpha-D-galactose + ATP = alpha-D-galactose 1-phosphate + ADP + H(+) [RHEA:13553]
Member: UDP-glucose--hexose-1-phosphate uridylyltransferase (EC 2.7.7.12). Genes: galT (GTPT_2820, A0A085JC92)
  alpha-D-galactose 1-phosphate + UDP-alpha-D-glucose = alpha-D-glucose 1-phosphate + UDP-alpha-D-galactose [RHEA:13989]
Member: UDP-glucose 4-epimerase (EC 5.1.3.2). Genes: GTPT_1798 (A0A085JHB9)
  UDP-alpha-D-glucose = UDP-alpha-D-galactose [RHEA:22168]
